Fatty acid biosynthesis in Limosilactobacillus gastricus DSM 16045

Class: Lipid metabolism. Proteins placed by automatic annotation (unreviewed entries).

Member: beta-ketoacyl-[acyl-carrier-protein] synthase III (EC 2.3.1.180). Genes: fabH (FC60_GL000082, A0A0R1VDV0)
  malonyl-[ACP] + acetyl-CoA + H(+) = 3-oxobutanoyl-[ACP] + CO2 + CoA [RHEA:12080]
Member: 3-oxoacyl-[acyl-carrier-protein] reductase (EC 1.1.1.100). Genes: FC60_GL000085 (A0A0R1VLA4)
  a (3R)-hydroxyacyl-[ACP] + NADP(+) = a 3-oxoacyl-[ACP] + NADPH + H(+) [RHEA:17397]
Member: beta-ketoacyl-[acyl-carrier-protein] synthase I (EC 2.3.1.41); beta-ketoacyl-[acyl-carrier-protein] synthase II (EC 2.3.1.179). Genes: FC60_GL000086 (A0A0R1VJV3)
  a fatty acyl-[ACP] + malonyl-[ACP] + H(+) = a 3-oxoacyl-[ACP] + holo-[ACP] + CO2 [RHEA:22836]
  (9Z)-hexadecenoyl-[ACP] + malonyl-[ACP] + H(+) = 3-oxo-(11Z)-octadecenoyl-[ACP] + holo-[ACP] + CO2 [RHEA:55040]
Other members. Genes: FC60_GL001241 (A0A0R1V4C3), acpP (FC60_GL000662, A0A0R1V798), acpP (FC60_GL000083, A0A0R1VDZ9), FC60_GL000087 (A0A0R1VEQ7)
